One subsystem of Gut microbiome atlas model msp_1030, a genome-scale metabolic model of unclassified Oscillospiraceae (metagenomic species pangenome msp_1030): 10 reactions.
The model file names no subsystems; reactions are grouped by the subsystem or pathway that their identifiers have in BiGG, VMH, KEGG or MetaCyc, so a group may be only a fragment of its pathway.

1. sn-Glycero-3-phosphocholine glycerophosphohydrolase, EC 3.1.4.2, 3.1.4.46
   H2O + Glycerophosphocholine -> Glycerol-3-phosphate + Choline  (cytosol)

2. sn-Glycerol-3-phosphate:(acceptor) 2-oxidoreductase, EC 1.1.99.5
   FAD + Glycerol-3-phosphate <-> Glycerone-phosphate + FADH2  (cytosol)

3. sn-Glycerol-3-phosphate:NAD+ 2-oxidoreductase, EC 1.1.1.8, 1.1.1.94, 1.1.1.261
   NADH + H+ + Glycerone-phosphate -> NAD + Glycerol-3-phosphate  (cytosol)

4. CDPdiacylglycerol:sn-glycerol-3-phosphate 3-phosphatidyltransferase, EC 2.7.8.5
   Glycerol-3-phosphate + CDP-diacylglycerol -> CMP + Phosphatidylglycerophosphate  (cytosol)

5. sn-Glycerol-3-phosphate:NADP+ 2-oxidoreductase, EC 1.1.1.261, 1.1.1.94
   NADPH + H+ + Glycerone-phosphate -> NADP + Glycerol-3-phosphate  (cytosol)

6. sn-Glycero-3-phosphoethanolamine glycerophosphohydrolase, EC 3.1.4.2, 3.1.4.46
   H2O + Glycerophosphoethanolamine -> Glycerol-3-phosphate + Aminoethanol  (cytosol)

7. cardiolipin synthase, EC 2.7.8.-
   2 Phosphatidylglycerol <-> Glycerol + Cardiolipin  (cytosol)

8. S-Adenosyl-L-methionine:ethanolamine-phosphate N-methyltransferase, EC 2.1.1.103
   S-Adenosyl-L-methionine + Phosphoethanolamine -> S-Adenosyl-homocysteine + H+ + N-Methylethanolamine phosphate  (cytosol)

9. S-Adenosyl-L-methionine:phosphodimethylethanolamine, EC 2.1.1.103
   S-Adenosyl-homocysteine + H+ + Phosphocholine -> S-Adenosyl-L-methionine + Phosphodimethylethanolamine  (cytosol)

10. S-Adenosyl-L-methionine:methylethanolamine phosphate, EC 2.1.1.103
   S-Adenosyl-L-methionine + N-Methylethanolamine phosphate -> S-Adenosyl-homocysteine + H+ + Phosphodimethylethanolamine  (cytosol)

Subsystem: Glycerophospholipid metabolism